# Taurine and hypotaurine metabolism - Lepidochelys kempii (Atlantic ridley)
KEGG pathway lkp00430
Organism: Lepidochelys kempii (Atlantic ridley) (Eukaryotes > Animals > Reptiles > Testudines)
The steps and any description are KEGG's general ones. This genome's genes are matched to them by orthology.
Only part of this genome's gene assignments is listed here.
Class: Metabolism > Metabolism of other amino acids

Reactions:
L-Cysteine => 3-Sulfino-L-alanine. L-Cysteine + Oxygen <=> 3-Sulfino-L-alanine (R00893, EC 1.13.11.20). Catalysed by cysteine dioxygenase: CDO1 (140911525).
L-Cysteate => Taurine. L-Cysteate <=> Taurine + CO2 (R01682, EC 4.1.1.15). Catalysed by glutamate decarboxylase: GAD1 (140895630), 140905964, GAD2 (140907711).
Taurine => 5-L-Glutamyl-taurine. (5-L-Glutamyl)-peptide + Taurine <=> Peptide + 5-L-Glutamyl-taurine (R01687, EC 2.3.2.2). Catalysed by gamma-glutamyltranspeptidase / glutathione hydrolase: GGT7 (140897343), GGT6 (140911057); gamma-glutamyltranspeptidase / glutathione hydrolase / leukotriene-C4 hydrolase: GGT1 (140898996), GGT5 (140898999).
Taurine => Taurocholate. Choloyl-CoA + Taurine <=> CoA + Taurocholate (R03720, EC 2.3.1.65). Catalysed by bile acid-CoA:amino acid N-acyltransferase: BAAT (140911808), 140912462.
3-Sulfino-L-alanine => Hypotaurine. 3-Sulfino-L-alanine <=> Hypotaurine + CO2 (R02466, EC 4.1.1.15). Catalysed by glutamate decarboxylase: GAD1, 140905964, GAD2.
Cysteamine => Hypotaurine. Cysteamine + Oxygen <=> Hypotaurine (R02467, EC 1.13.11.19). Catalysed by cysteamine dioxygenase: ADO (140914778).
